# Amyotrophic lateral sclerosis - Sorex fumeus (smoky shrew)
KEGG pathway sfum05014
Organism: Sorex fumeus (smoky shrew) (Eukaryotes > Animals > Mammals > Eulipotyphla)
Projected from a reference pathway through KEGG orthologs, so not all of it need apply to this organism.
Class: Human Diseases > Neurodegenerative disease

Interactions and regulation (reference wiring, genes placed by orthology)
APAF1 activates CASP9.
CASP9 activates CASP3.
130024179 [CASP1] activates BID.
130017139 [BCL2L1]/130030294 [BCL2L1] has lost its interaction with 130019663 [CYC]/130044684 [CYC].
130019663 [CYC]/130044684 [CYC] activates CASP9.
BAX indirectly activates 130019663 [CYC]/130044684 [CYC].
BAD indirectly activates 130019663 [CYC]/130044684 [CYC].
BCL2 binds SOD1.
SOD1 activates Superoxide/Hydrogen peroxide/Peroxynitrite.
SOD1 inhibits BCL2, TOMM40/TOMM40L and VDAC1.
SOD1 indirectly inhibits SDHA group (SDHA, SDHB, SDHC, SDHD) and 130036888 [COX5A] group (130036888 [COX5A], 130034258 [COX5B], 130044007 [COX6B], 130033309 [COX6C], 130032641 [COX7B], 130039818 [COX8]).
Superoxide/Hydrogen peroxide/Peroxynitrite inhibits SLC1A2.
BCL2 has lost its interaction with 130019663 [CYC]/130044684 [CYC].
ALS2 binds RAC1/130029695 [RAC1].
ALS2 has lost its interaction with RAB5A.
NOS2 activates Nitric oxide.
PINK1 activates PRKN.
The complex of TBK1 + TANK activates SMCR8 by phosphorylation.
The complex of TBK1 + TANK has lost its interaction with OPTN and SQSTM1.
SQSTM1 has lost its interaction with MAP1LC3A/MAP1LC3B.
OPTN has lost its interaction with MAP1LC3A/MAP1LC3B.
MTOR inhibits the complex of ULK1/ULK2 + ATG13 + RB1CC1 + ATG101 by phosphorylation.
The complex of C9orf72 + WDR41 + SMCR8 activates RAB8A/RAB39B.
RAB1A has lost its interaction with C9orf72.
C9orf72 has lost its interaction with the complex of ULK1/ULK2 + ATG13 + RB1CC1 + ATG101.
AMBRA1 activates the complex of BECN2/BECN1 + PIK3R4 + NRBF2 + PIK3C3 + ATG14 by phosphorylation.
The complex of BECN2/BECN1 + PIK3R4 + NRBF2 + PIK3C3 + ATG14 activates 1-Phosphatidyl-1D-myo-inositol 3-phosphate.
1-Phosphatidyl-1D-myo-inositol 3-phosphate activates WIPI1/WIPI2.
ATG2B/ATG2A binds WIPI1/WIPI2.
SOD1 inhibits the complex of PSMA6 group (PSMA6, PSMA2, PSMA4, PSMA7, PSMA8, PSMA5, PSMA1, PSMA3, PSMB6, PSMB7, PSMB3, PSMB2, PSMB5, PSMB1, PSMB4, 130026036 [PSMB7], 130030385 [PSMB1]) + PSMC2 group (PSMC2, PSMC1, PSMC4, PSMC6, PSMC3, PSMC5, PSMD2, PSMD1, PSMD3, PSMD9, PSMD12, PSMD11, PSMD6, PSMD7, PSMD13, PSMD4, PSMD14, PSMD8, ADRM1, SEM1, 130040097 [PSMC6], 130034734 [PSMD4], 130041300 [PSMD8]) by phosphorylation.
SOD1 has lost its interaction with PPP3CB group (PPP3CB, PPP3CA, PPP3CC, PPP3R2, PPP3R1, 130029548 [PPP3C]).
SOD1 inhibits DERL1.
The complex of ULK1/ULK2 + ATG13 + ATG101 activates the complex of BECN2/BECN1 + PIK3R4 + NRBF2 + PIK3C3 + ATG14 by phosphorylation.
NCBP1 binds RNA.
NXF1 binds RNA.
ALYREF binds RNA.
NXT1/NXT2 binds RNA.
SRSF3/SRSF7 binds RNA.
FUS has lost its interaction with RNA.
ATXN2/ATXN2L has lost its interaction with RNA.
HNRNPA1 group (HNRNPA1, HNRNPA2B1, 130016633 [HNRNPA1_3], 130025993 [HNRNPA1_3]) has lost its interaction with RNA.
L-Glutamate activates GRIA1 group (GRIA1, GRIA2, GRIN1, GRIN2A, GRIN2B, GRIN2C, GRIN2D).
SOD1 inhibits HSPA5/130042732 [HSPA5] by phosphorylation.
HSPA5/130042732 [HSPA5] inhibits ATF6, ERN1 and EIF2AK3 by phosphorylation.
ERN1 activates XBP1 and TRAF2.
TRAF2 activates MAP3K5 and 130024316 [CASP12].
ATF6 induces expression of DDIT3.
EIF2AK3 activates EIF2S1.
EIF2S1 activates ATF4.
ATF4 induces expression of DDIT3.
VAPB inhibits ATF6 by phosphorylation.
TNF activates TNFRSF1A.
TNFRSF1A activates DAXX.
DAXX activates MAP3K5.
MAP3K5 activates MAP2K3 and MAP2K6 by phosphorylation.
MAP2K6 activates MAPK12 group (MAPK12, MAPK11, MAPK14, MAPK13) by phosphorylation.
MAPK12 group phosphorylates NEFL, NEFM and NEFH.
NEFH inhibits KIF5C group (KIF5C, KIF5A, KIF5B, KLC1, KLC4, KLC2, KLC3).
NEFM inhibits KIF5C group.
NEFL inhibits KIF5C group.
MAP2K3 activates MAPK12 group by phosphorylation.
NOS1 activates Nitric oxide.
NRG2/NRG3/NRG4 has lost its interaction with ERBB4.
Copper activates SOD1.
SOD1 activates Hydrogen peroxide.
GPX8 group (GPX8, GPX3, GPX7, GPX1, GPX6, GPX2) activates H2O.
CAT activates H2O.
SOD1 activates Hydroxyl radical.
Hydroxyl radical inhibits NEFL, NEFM and NEFH.
SOD1 inhibits NEFL.
PRPH/130029113 [PRPH] binds NEFL, NEFM and NEFH.
SOD1 inhibits the complex of DCTN1 group (DCTN1, DCTN2, DCTN3, DCTN4, DCTN5, DCTN6, ACTR1A, ACTR1B, ACTR10, 130019357 [DCTN2]) + DNAH14 group (DNAH14, DNAH5, DNAH7, DNAH2, DNAH6, DNAH17, DNAH9, DNAH11, DNAH12, DNAH1, DNAH10, DNAH8, DNAH3, DNAI1, DNAI2, DNAL1, DNAL4).

Genes
SDHA (130042933): (RefSeq) succinate dehydrogenase [ubiquinone] flavoprotein subunit, mitochondrial isoform X1 [K00234; EC 1.3.5.1]
SDHB (130031713): (RefSeq) succinate dehydrogenase [ubiquinone] iron-sulfur subunit, mitochondrial [K00235; EC 1.3.5.1]
SDHC (130045079): succinate dehydrogenase (ubiquinone) cytochrome b560 subunit [K00236]
SDHD (130016808): succinate dehydrogenase (ubiquinone) membrane anchor subunit [K00237]
130043765: cytochrome b-c1 complex subunit Rieske, mitochondrial [K00411; EC 7.1.1.8]
130037392: ubiquinol-cytochrome c reductase core subunit 1 [K00414]
130045958: ubiquinol-cytochrome c reductase core subunit 2 [K00415]
130039380: cytochrome b-c1 complex subunit 6, mitochondrial-like [K00416]
130046004: cytochrome b-c1 complex subunit 6, mitochondrial-like [K00416]
130032734: ubiquinol-cytochrome c reductase subunit 8 [K00418]
130025750: ubiquinol-cytochrome c reductase subunit 9 [K00419]
130022085: ubiquinol-cytochrome c reductase subunit 10 [K00420]
GPX8 (130021407): (RefSeq) probable glutathione peroxidase 8 isoform X1 [K00432; EC 1.11.1.9]
GPX3 (130021533): (RefSeq) glutathione peroxidase 3 [K00432; EC 1.11.1.9]
GPX7 (130031093): (RefSeq) glutathione peroxidase 7 [K00432; EC 1.11.1.9]
GPX1 (130037530): (RefSeq) glutathione peroxidase 1 [K00432; EC 1.11.1.9]
GPX6 (130040167): (RefSeq) glutathione peroxidase 6 [K00432; EC 1.11.1.9]
GPX2 (130041755): (RefSeq) glutathione peroxidase 2 [K00432; EC 1.11.1.9]
PIK3C3 (130045218): (RefSeq) phosphatidylinositol 3-kinase catalytic subunit type 3 [K00914; EC 2.7.1.137]
130024179: caspase-1-like [K01370; EC 3.4.22.36]
APAF1 (130023768): apoptotic protease-activating factor [K02084]
ATP5PB (130031813): F-type H+-transporting ATPase subunit b [K02127]
130017000: F-type H+-transporting ATPase subunit c [K02128]
ATP5MC3 (130019731): F-type H+-transporting ATPase subunit c [K02128]
130021147: F-type H+-transporting ATPase subunit c [K02128]
ATP5MC2 (130029254): F-type H+-transporting ATPase subunit c [K02128]
ATP5MC1 (130035510): F-type H+-transporting ATPase subunit c [K02128]
ATP5PF (130018599): F-type H+-transporting ATPase subunit 6 [K02131]
130038954: F-type H+-transporting ATPase subunit 6 [K02131]
ATP5F1A (130045219): F-type H+-transporting ATPase subunit alpha [K02132]
ATP5F1B (130029327): (RefSeq) ATP synthase subunit beta, mitochondrial [K02133; EC 7.1.2.2]
130045207: ATP synthase subunit beta, mitochondrial-like [K02133; EC 7.1.2.2]
ATP5F1D (130022079): F-type H+-transporting ATPase subunit delta [K02134]
ATP5F1C (130024006): F-type H+-transporting ATPase subunit gamma [K02136]
130042344: F-type H+-transporting ATPase subunit gamma [K02136]
ATP5PO (130018606): F-type H+-transporting ATPase subunit O [K02137]
ATP5PD (130045182): F-type H+-transporting ATPase subunit d [K02138]
BAD (130039811): Bcl-2-antagonist of cell death [K02158]
BAX (130043928): apoptosis regulator BAX [K02159]
BCL2 (130016316): apoptosis regulator Bcl-2 [K02161]
CASP3 (130023746): (RefSeq) caspase-3 [K02187; EC 3.4.22.56]
130036888: cytochrome c oxidase subunit 5a [K02264]
130034258: cytochrome c oxidase subunit 5b [K02265]
130044007: cytochrome c oxidase subunit 6B1 [K02267]
130033309: cytochrome c oxidase subunit 6c [K02268]
130032641: cytochrome c oxidase subunit 7b [K02271]
130039818: cytochrome c oxidase subunit 8A, mitochondrial [K02273]
DAXX (130040377): death-associated protein 6 [K02308]
PSMA1 (130025150): (RefSeq) proteasome subunit alpha type-1 [K02725; EC 3.4.25.1]
PSMA2 (130020040): (RefSeq) proteasome subunit alpha type-2 [K02726; EC 3.4.25.1]
PSMA3 (130041547): (RefSeq) proteasome subunit alpha type-3 [K02727; EC 3.4.25.1]
PSMA4 (130043068): (RefSeq) proteasome subunit alpha type-4 [K02728; EC 3.4.25.1]
PSMA5 (130046191): (RefSeq) proteasome subunit alpha type-5 isoform X1 [K02729; EC 3.4.25.1]
PSMA6 (130041474): (RefSeq) proteasome subunit alpha type-6 [K02730; EC 3.4.25.1]
PSMA7 (130017381): (RefSeq) proteasome subunit alpha type-7 [K02731; EC 3.4.25.1]
PSMA8 (130045193): (RefSeq) proteasome subunit alpha-type 8 [K02731; EC 3.4.25.1]
130030385: proteasome subunit beta type-1-like [K02732; EC 3.4.25.1]
PSMB1 (130033281): (RefSeq) proteasome subunit beta type-1 [K02732; EC 3.4.25.1]
PSMB2 (130031635): (RefSeq) proteasome subunit beta type-2 [K02734; EC 3.4.25.1]
PSMB3 (130036069): (RefSeq) proteasome subunit beta type-3 [K02735; EC 3.4.25.1]
PSMB4 (130027749): (RefSeq) proteasome subunit beta type-4 [K02736; EC 3.4.25.1]
PSMB5 (130042072): (RefSeq) proteasome subunit beta type-5 [K02737; EC 3.4.25.1]
PSMB6 (130024408): (RefSeq) proteasome subunit beta type-6 [K02738; EC 3.4.25.1]
130026036: proteasome subunit beta type-7-like [K02739; EC 3.4.25.1]
PSMB7 (130045789): (RefSeq) proteasome subunit beta type-7 [K02739; EC 3.4.25.1]
PSMD2 (130030078): 26S proteasome regulatory subunit N1 [K03028]
PSMD4 (130019343): 26S proteasome regulatory subunit N10 [K03029]
130034734: 26S proteasome regulatory subunit N10 [K03029]
PSMD14 (130019641): 26S proteasome regulatory subunit N11 [K03030]
130041300: 26S proteasome regulatory subunit N12 [K03031]
PSMD8 (130043869): 26S proteasome regulatory subunit N12 [K03031]
PSMD1 (130029750): 26S proteasome regulatory subunit N2 [K03032]
PSMD3 (130035378): 26S proteasome regulatory subunit N3 [K03033]
PSMD12 (130035455): 26S proteasome regulatory subunit N5 [K03035]
PSMD11 (130035566): 26S proteasome regulatory subunit N6 [K03036]
PSMD6 (130037591): 26S proteasome regulatory subunit N7 [K03037]
PSMD7 (130043757): 26S proteasome regulatory subunit N8 [K03038]
PSMD13 (130039781): 26S proteasome regulatory subunit N9 [K03039]
PSMC2 (130027721): 26S proteasome regulatory subunit T1 [K03061]
PSMC1 (130042003): 26S proteasome regulatory subunit T2 [K03062]
PSMC4 (130043399): 26S proteasome regulatory subunit T3 [K03063]
130040097: 26S proteasome regulatory subunit T4 [K03064]
PSMC6 (130041483): 26S proteasome regulatory subunit T4 [K03064]
PSMC3 (130040563): 26S proteasome regulatory subunit T5 [K03065]
PSMC5 (130035638): 26S proteasome regulatory subunit T6 [K03066]
TNF (130035954): tumor necrosis factor superfamily, member 2 [K03156]
TNFRSF1A (130016188): tumor necrosis factor receptor superfamily member 1A [K03158]
TRAF2 (130040883): (RefSeq) TNF receptor-associated factor 2 isoform X1 [K03173; EC 2.3.2.27]
EIF2S1 (130041839): (RefSeq) eukaryotic translation initiation factor 2 subunit 1 [K03237]
CAT (130043619): (RefSeq) catalase [K03781; EC 1.11.1.6]
NDUFS1 (130020926): (RefSeq) NADH-ubiquinone oxidoreductase 75 kDa subunit, mitochondrial [K03934; EC 7.1.1.2]
NDUFS2 (130045071): (RefSeq) NADH dehydrogenase [ubiquinone] iron-sulfur protein 2, mitochondrial [K03935; EC 7.1.1.2]
NDUFS3 (130039563): (RefSeq) NADH dehydrogenase [ubiquinone] iron-sulfur protein 3, mitochondrial [K03936; EC 7.1.1.2]
NDUFS4 (130021350): NADH dehydrogenase (ubiquinone) Fe-S protein 4 [K03937]
NDUFS5 (130031871): NADH dehydrogenase (ubiquinone) Fe-S protein 5 [K03938]
NDUFS6 (130043017): NADH dehydrogenase (ubiquinone) Fe-S protein 6 [K03939]
NDUFS7 (130022074): (RefSeq) NADH dehydrogenase [ubiquinone] iron-sulfur protein 7, mitochondrial [K03940; EC 7.1.1.2]
NDUFS8 (130039835): (RefSeq) NADH dehydrogenase [ubiquinone] iron-sulfur protein 8, mitochondrial isoform X1 [K03941; EC 7.1.1.2]
NDUFV1 (130039831): (RefSeq) NADH dehydrogenase [ubiquinone] flavoprotein 1, mitochondrial [K03942; EC 7.1.1.2]
NDUFV2 (130045436): (RefSeq) NADH dehydrogenase [ubiquinone] flavoprotein 2, mitochondrial [K03943; EC 7.1.1.2]
NDUFV3 (130028732): NADH dehydrogenase (ubiquinone) flavoprotein 3 [K03944]
NDUFA2 (130032980): NADH dehydrogenase (ubiquinone) 1 alpha subcomplex subunit 2 [K03946]
130043138: cytochrome c oxidase subunit NDUFA4 [K03948]
130016233: NADH dehydrogenase (ubiquinone) 1 alpha subcomplex subunit 5 [K03949]
NDUFA5 (130027416): NADH dehydrogenase (ubiquinone) 1 alpha subcomplex subunit 5 [K03949]
NDUFA6 (130044874): NADH dehydrogenase (ubiquinone) 1 alpha subcomplex subunit 6 [K03950]
130022027: NADH dehydrogenase (ubiquinone) 1 alpha subcomplex subunit 7 [K03951]
NDUFA7 (130022435): NADH dehydrogenase (ubiquinone) 1 alpha subcomplex subunit 7 [K03951]
NDUFA8 (130045801): NADH dehydrogenase (ubiquinone) 1 alpha subcomplex subunit 8 [K03952]
NDUFA9 (130017888): NADH dehydrogenase (ubiquinone) 1 alpha subcomplex subunit 9 [K03953]
NDUFA10 (130017608): NADH dehydrogenase (ubiquinone) 1 alpha subcomplex subunit 10 [K03954]
NDUFAB1 (130045989): NADH dehydrogenase (ubiquinone) 1 alpha/beta subcomplex 1, acyl-carrier protein [K03955]
NDUFA11 (130016556): NADH dehydrogenase (ubiquinone) 1 alpha subcomplex subunit 11 [K03956]
NDUFB2 (130032489): NADH dehydrogenase (ubiquinone) 1 beta subcomplex subunit 2 [K03958]
NDUFB3 (130021086): NADH dehydrogenase (ubiquinone) 1 beta subcomplex subunit 3 [K03959]
NDUFB4 (130018605): NADH dehydrogenase (ubiquinone) 1 beta subcomplex subunit 4 [K03960]
NDUFB5 (130030504): NADH dehydrogenase (ubiquinone) 1 beta subcomplex subunit 5 [K03961]
130044813: NADH dehydrogenase (ubiquinone) 1 beta subcomplex subunit 5 [K03961]
NDUFB6 (130026411): NADH dehydrogenase (ubiquinone) 1 beta subcomplex subunit 6 [K03962]
NDUFB7 (130028653): NADH dehydrogenase (ubiquinone) 1 beta subcomplex subunit 7 [K03963]
NDUFB8 (130029657): NADH dehydrogenase (ubiquinone) 1 beta subcomplex subunit 8 [K03964]
NDUFB9 (130021626): NADH dehydrogenase (ubiquinone) 1 beta subcomplex subunit 9 [K03965]
NDUFB10 (130042984): NADH dehydrogenase (ubiquinone) 1 beta subcomplex subunit 10 [K03966]
130021282: NADH dehydrogenase (ubiquinone) 1 subunit C1 [K03967]
NDUFC1 (130042371): NADH dehydrogenase (ubiquinone) 1 subunit C1 [K03967]
NDUFC2 (130024046): NADH dehydrogenase (ubiquinone) 1 subunit C2 [K03968]
PPP3CB (130022570): (RefSeq) serine\/threonine-protein phosphatase 2B catalytic subunit beta isoform isoform X1 [K04348; EC 3.1.3.16]
PPP3CA (130023492): (RefSeq) protein phosphatase 3 catalytic subunit alpha isoform X1 [K04348; EC 3.1.3.16]
PPP3CC (130028341): (RefSeq) serine\/threonine-protein phosphatase 2B catalytic subunit gamma isoform [K04348; EC 3.1.3.16]
130029548: LOW QUALITY PROTEIN: serine\/threonine-protein phosphatase 2B catalytic subunit beta isoform-like [K04348; EC 3.1.3.16]
ATF4 (130044847): cyclic AMP-dependent transcription factor ATF-4 [K04374]
130029695: ras-related C3 botulinum toxin substrate 1-like [K04392]
RAC1 (130036647): (RefSeq) ras-related C3 botulinum toxin substrate 1 [K04392]
CASP9 (130031826): (RefSeq) caspase-9 [K04399; EC 3.4.22.62]
MAP3K5 (130034511): (RefSeq) mitogen-activated protein kinase kinase kinase 5 isoform X1 [K04426; EC 2.7.11.25]
MAP2K3 (130043804): (RefSeq) dual specificity mitogen-activated protein kinase kinase 3 [K04432; EC 2.7.12.2]
MAP2K6 (130035909): (RefSeq) dual specificity mitogen-activated protein kinase kinase 6 [K04433; EC 2.7.12.2]
MAPK12 (130016368): (RefSeq) mitogen-activated protein kinase 12 [K04441; EC 2.7.11.24]
MAPK11 (130016369): (RefSeq) mitogen-activated protein kinase 11 isoform X1 [K04441; EC 2.7.11.24]
MAPK14 (130040333): (RefSeq) mitogen-activated protein kinase 14 isoform X1 [K04441; EC 2.7.11.24]
MAPK13 (130040334): (RefSeq) mitogen-activated protein kinase 13 isoform X1 [K04441; EC 2.7.11.24]
TP53 (130024222): tumor protein p53 [K04451]
DDIT3 (130026808): DNA damage-inducible transcript 3 [K04452]
UBQLN3 (130025295): (RefSeq) ubiquilin-3 [K04523]
UBQLN1 (130031196): (RefSeq) ubiquilin-1 isoform X1 [K04523]
UBQLN4 (130031605): (RefSeq) ubiquilin-4 [K04523]
UBQLN2 (130038079): (RefSeq) ubiquilin-2 [K04523]
PRKN (130034797): (RefSeq) E3 ubiquitin-protein ligase parkin [K04556; EC 2.3.2.31]
SOD1 (130018531): (RefSeq) superoxide dismutase [Cu-Zn] [K04565; EC 1.15.1.1]
CCS (130039952): copper chaperone for superoxide dismutase [K04569]
130017139: bcl-2-like protein 1 [K04570]
130030294: bcl-2-like protein 1 [K04570]
NEFL (130028433): neurofilament light polypeptide [K04572]
NEFM (130028436): neurofilament medium polypeptide (neurofilament 3) [K04573]
NEFH (130025721): neurofilament heavy polypeptide [K04574]
ALS2 (130020947): amyotrophic lateral sclerosis 2 protein [K04575]
DCTN1 (130024693): (RefSeq) dynactin subunit 1 isoform X1 [K04648]
BID (130029109): BH3 interacting domain death agonist [K04726]
130024316: caspase 12 [K04741; EC 3.4.22.-]
ITPR3 (130040240): inositol 1,4,5-triphosphate receptor type 3 [K04960]
ERBB4 (130020969): (RefSeq) receptor tyrosine-protein kinase erbB-4 isoform X1 [K05085; EC 2.7.10.1]
GRIA1 (130021500): glutamate receptor 1 [K05197]
GRIA2 (130028418): glutamate receptor 2 [K05198]
GRIN1 (130040871): glutamate receptor ionotropic, NMDA 1 isoform X1 [K05208]
GRIN2A (130016670): glutamate receptor ionotropic, NMDA 2A [K05209]
GRIN2B (130024986): glutamate receptor ionotropic, NMDA 2B isoform X1 [K05210]
GRIN2C (130045490): glutamate receptor ionotropic, NMDA 2C [K05211]
GRIN2D (130044417): LOW QUALITY PROTEIN: glutamate receptor ionotropic, NMDA 2D [K05212]
TBK1 (130038863): (RefSeq) serine/threonine-protein kinase TBK1 isoform X1 [K05410; EC 2.7.11.10]
NRG2 (130033114): neuregulin 2 [K05456]
NRG3 (130029566): neuregulin 3 [K05457]
NRG4 (130036824): neuregulin 4 [K05458]
SLC1A2 (130043681): solute carrier family 1 (glial high affinity glutamate transporter), member 2 [K05613]
PINK1 (130031740): (RefSeq) serine/threonine-protein kinase PINK1, mitochondrial [K05688; EC 2.7.11.1]
ACTG1 (130024947): actin beta/gamma 1 [K05692]
ACTB (130036662): actin beta/gamma 1 [K05692]
130037343: actin beta/gamma 1 [K05692]
PFN3 (130022461): (RefSeq) profilin-3 [K05759]
PFN1 (130024332): (RefSeq) profilin-1 [K05759]
PFN2 (130030515): (RefSeq) profilin-2 isoform X1 [K05759]
PFN4 (130036853): (RefSeq) profilin-4 [K05759]
VDAC1 (130032919): voltage-dependent anion channel protein 1 [K05862]
PPP3R2 (130026302): serine/threonine-protein phosphatase 2B regulatory subunit [K06268]
PPP3R1 (130036743): serine/threonine-protein phosphatase 2B regulatory subunit [K06268]
ADRM1 (130017378): 26S proteasome regulatory subunit N13 [K06691]
PSMD9 (130016504): 26S proteasome regulatory subunit N4 [K06693]
MTOR (130020247): (RefSeq) serine/threonine-protein kinase mTOR [K07203; EC 2.7.11.1]
130020987: tubulin alpha-1D chain [K07374]
TUBAL3 (130023978): tubulin alpha chain-like 3 [K07374]
130029682: tubulin alpha-3 chain [K07374]
TUBB1 (130017407): tubulin beta [K07375]
130017673: tubulin beta [K07375]
130017731: tubulin beta [K07375]
TUBB2A (130017732): tubulin beta [K07375]
TUBB4A (130018871): tubulin beta [K07375]
TUBB (130035775): tubulin beta [K07375]
TUBB4B (130040886): tubulin beta [K07375]
TUBB3 (130043815): tubulin beta [K07375]
TUBB6 (130045202): tubulin beta [K07375]
130029113: peripherin [K07607]
PRPH (130029351): peripherin [K07607]
RAB1A (130032898): (RefSeq) ras-related protein Rab-1A [K07874]
RAB5A (130037585): (RefSeq) ras-related protein Rab-5A [K07887]
RAB8A (130028958): (RefSeq) ras-related protein Rab-8A [K07901]
RAB39B (130036920): (RefSeq) ras-related protein Rab-39B [K07925]
ULK2 (130044220): (RefSeq) serine/threonine-protein kinase ULK2 isoform X1 [K08269; EC 2.7.11.1]
ATG13 (130040737): (RefSeq) autophagy-related protein 13 isoform X1 [K08331]
PIK3R4 (130037480): (RefSeq) phosphoinositide 3-kinase regulatory subunit 4 [K08333; EC 2.7.11.1]
BECN2 (130016221): (RefSeq) beclin-2 [K08334]
BECN1 (130035352): (RefSeq) beclin-1 [K08334]
130019663: cytochrome c 2 [K08738]
130044684: cytochrome c, somatic-like [K08738]
ERN1 (130035514): (RefSeq) serine\/threonine-protein kinase\/endoribonuclease IRE1 [K08852; EC 2.7.11.1, 3.1.26.-]
EIF2AK3 (130026354): (RefSeq) eukaryotic translation initiation factor 2-alpha kinase 3 isoform X1 [K08860; EC 2.7.11.1]
XBP1 (130025782): (RefSeq) LOW QUALITY PROTEIN: X-box-binding protein 1 [K09027]
ATF6 (130045052): cyclic AMP-dependent transcription factor ATF-6 alpha [K09054]
TPR (130015879): nucleoprotein TPR [K09291]
130042732: endoplasmic reticulum chaperone BiP [K09490; EC 5.6.1.10]
HSPA5 (130045805): (RefSeq) endoplasmic reticulum chaperone BiP [K09490; EC 5.6.1.10]
KIF5C (130026795): (RefSeq) kinesin heavy chain [K10396; EC 5.6.1.3]
KIF5A (130026799): (RefSeq) kinesin heavy chain [K10396; EC 5.6.1.3]
KIF5B (130039218): (RefSeq) kinesin-1 heavy chain [K10396; EC 5.6.1.3]
KLC1 (130023255): kinesin light chain [K10407]
KLC4 (130034710): kinesin light chain [K10407]
KLC2 (130039965): kinesin light chain [K10407]
KLC3 (130043509): kinesin light chain [K10407]
DNAH14 (130016348): dynein axonemal heavy chain [K10408]
DNAH5 (130018382): dynein axonemal heavy chain [K10408]
DNAH7 (130021125): dynein axonemal heavy chain [K10408]
DNAH2 (130024161): dynein axonemal heavy chain [K10408]
DNAH6 (130024721): dynein axonemal heavy chain [K10408]
DNAH17 (130024925): dynein axonemal heavy chain [K10408]
DNAH9 (130027082): dynein axonemal heavy chain [K10408]
DNAH11 (130027787): dynein axonemal heavy chain [K10408]
DNAH12 (130037652): dynein axonemal heavy chain [K10408]
DNAH1 (130037776): dynein axonemal heavy chain [K10408]
DNAH10 (130039551): dynein axonemal heavy chain [K10408]
DNAH8 (130044682): dynein axonemal heavy chain [K10408]
DNAH3 (130045980): dynein axonemal heavy chain [K10408]
DNAI1 (130026452): dynein axonemal intermediate chain 1 [K10409]
DNAL1 (130041774): dynein axonemal light chain 1 [K10411]
DNAL4 (130044777): dynein axonemal light chain 4 [K10412]
130019357: dynactin 2 [K10424]
DCTN2 (130026803): dynactin 2 [K10424]
DCTN3 (130026448): dynactin 3 [K10425]
DCTN4 (130032938): dynactin 4 [K10426]
DCTN5 (130045959): dynactin 5 [K10427]
DCTN6 (130026127): dynactin 6 [K10428]
MAP1LC3A (130030274): (RefSeq) microtubule-associated proteins 1A/1B light chain 3A [K10435]
MAP1LC3B (130044312): (RefSeq) microtubule-associated proteins 1A/1B light chain 3B [K10435]
SETX (130040668): (RefSeq) probable helicase senataxin [K10706; EC 5.6.2.5, 5.6.2.3]
VAPB (130016716): (RefSeq) vesicle-associated membrane protein-associated protein B/C [K10707]
SEM1 (130027566): (RefSeq) 26S proteasome complex subunit SEM1 [K10881]
DNAI2 (130045462): dynein axonemal intermediate chain 2 [K11143]
NDUFB11 (130016624): NADH dehydrogenase (ubiquinone) 1 beta subcomplex subunit 11 [K11351]
130045450: NADH dehydrogenase (ubiquinone) 1 beta subcomplex subunit 11 [K11351]
NDUFA12 (130026511): NADH dehydrogenase (ubiquinone) 1 alpha subcomplex subunit 12 [K11352]
NDUFA13 (130028578): NADH dehydrogenase (ubiquinone) 1 alpha subcomplex subunit 13 [K11353]
HDAC6 (130036732): histone deacetylase 6 isoform X1 [K11407; EC 3.5.1.98]
TOMM40 (130043264): mitochondrial import receptor subunit TOM40 [K11518]
TOMM40L (130045074): mitochondrial import receptor subunit TOM40 [K11518]
DERL1 (130044797): Derlin-1 [K11519]
130024028: E3 SUMO-protein ligase RanBP2 [K12172; EC 2.3.2.-]
CHMP2B (130043147): (RefSeq) charged multivesicular body protein 2b [K12192]
TANK (130019650): TRAF family member-associated NF-kappa-B activator [K12650]
130016633: heterogeneous nuclear ribonucleoprotein A1-like [K12741]
130025993: heterogeneous nuclear ribonucleoprotein A3-like [K12741]
HNRNPA1 (130029188): heterogeneous nuclear ribonucleoprotein A1 isoform X1 [K12741]
ALYREF (130024744): THO complex subunit 4 [K12881]
NCBP1 (130026295): nuclear cap-binding protein subunit 1 [K12882]
SRSF3 (130044687): serine/arginine-rich splicing factor 3 [K12892]
SRSF7 (130038789): serine/arginine-rich splicing factor 7 [K12896]
FUS (130044957): RNA-binding protein FUS [K13098]
HNRNPA2B1 (130027782): heterogeneous nuclear ribonucleoprotein A2/B1 [K13158]
MATR3 (130032725): matrin 3 [K13213]
NOS1 (130039196): (RefSeq) nitric oxide synthase 1 [K13240; EC 1.14.13.39]
NOS2 (130035025): (RefSeq) nitric oxide synthase, inducible [K13241; EC 1.14.13.39]
VCP (130026364): (RefSeq) transitional endoplasmic reticulum ATPase isoform X1 [K13525]
SEC13 (130037790): (RefSeq) protein SEC13 homolog [K14004]
NXF1 (130039762): nuclear RNA export factor 1 [K14284]
NXT1 (130030429): NTF2-related export protein 1/2 [K14285]
NXT2 (130034219): NTF2-related export protein 1/2 [K14285]
NUP50 (130016343): nuclear pore complex protein Nup50 [K14295]
NUP153 (130040340): nuclear pore complex protein Nup153 [K14296]
NUP98 (130025137): nuclear pore complex protein Nup98-Nup96 [K14297]
RAE1 (130016720): mRNA export factor [K14298]
SEH1L (130035312): (RefSeq) nucleoporin SEH1 isoform X1 [K14299]
NUP133 (130038900): nuclear pore complex protein Nup133 [K14300]
NUP107 (130038935): nuclear pore complex protein Nup107 [K14301]
NUP37 (130026685): nuclear pore complex protein Nup37 [K14302]
NUP160 (130039859): nuclear pore complex protein Nup160 [K14303]
NUP85 (130045170): nuclear pore complex protein Nup85 [K14304]
NUP43 (130034474): nuclear pore complex protein Nup43 [K14305]
NUP62CL (130034249): nuclear pore complex protein Nup62 [K14306]
NUP62 (130044042): nuclear pore complex protein Nup62 [K14306]
NUP58 (130040845): nucleoporin p58/p45 [K14307]
NUP54 (130020638): nuclear pore complex protein Nup54 [K14308]
NUP93 (130043772): nuclear pore complex protein Nup93 [K14309]
NUP205 (130032445): nuclear pore complex protein Nup205 [K14310]
NUP188 (130018035): nuclear pore complex protein Nup188 [K14311]
NUP155 (130021325): nuclear pore complex protein Nup155 [K14312]
NUP35 (130021025): nuclear pore complex protein Nup53 [K14313]
NUP210L (130031453): nuclear pore complex protein Nup210 [K14314]
NUP210 (130037798): nuclear pore complex protein Nup210 [K14314]
NDC1 (130031000): nucleoporin NDC1 [K14315]
POM121C (130017555): nuclear pore complex protein Nup121 [K14316]
NUP214 (130018017): nuclear pore complex protein Nup214 [K14317]
NUP88 (130024485): nuclear pore complex protein Nup88 [K14318]
SQSTM1 (130024876): (RefSeq) sequestosome-1 isoform X1 [K14381]
ACTR1A (130029911): centractin [K16575]
ACTR1B (130031825): centractin [K16575]
ACTR10 (130041484): actin-related protein 10 [K16576]
ANG (130041944): angiogenin [K16631; EC 3.1.27.-]
ANXA7 (130022595): annexin A7/11 [K17095]
ANXA11 (130022636): annexin A7/11 [K17095]
RB1CC1 (130019113): (RefSeq) RB1-inducible coiled-coil protein 1 [K17589]
ATG14 (130041933): (RefSeq) beclin 1-associated autophagy-related key regulator [K17889]
ATG2B (130017576): (RefSeq) autophagy-related protein 2 homolog B isoform X1 [K17906]
ATG2A (130039825): (RefSeq) autophagy-related protein 2 homolog A [K17906]
WIPI1 (130035978): (RefSeq) WD repeat domain phosphoinositide-interacting protein 1 [K17908]
WIPI2 (130036448): (RefSeq) WD repeat domain phosphoinositide-interacting protein 2 isoform X1 [K17908]
AMBRA1 (130016652): (RefSeq) activating molecule in BECN1-regulated autophagy protein 1 isoform X1 [K17985]
GLE1 (130017980): nucleoporin GLE1 [K18723]
SPG11 (130041792): spatacsin [K19026]
ATG101 (130029078): (RefSeq) autophagy-related protein 101 [K19730]
OPTN (130023940): (RefSeq) optineurin [K19946]
SIGMAR1 (130026446): sigma non-opioid intracellular receptor [K20719]
MCU (130022690): calcium uniporter protein, mitochondrial [K20858]
NRBF2 (130017216): (RefSeq) nuclear receptor-binding factor 2 [K21246]
ULK1 (130024770): (RefSeq) serine/threonine-protein kinase ULK1 [K21357; EC 2.7.11.1]
CHCHD10 (130029718): coiled-coil-helix-coiled-coil-helix domain-containing protein 10 [K22759]
FIG4 (130033360): phosphatidylinositol 3,5-bisphosphate 5-phosphatase [K22913; EC 3.1.3.-]
C9orf72 (130026435): (RefSeq) guanine nucleotide exchange factor C9orf72 homolog [K23609]
WDR41 (130021744): (RefSeq) WD repeat-containing protein 41 [K23610]
SMCR8 (130044425): (RefSeq) guanine nucleotide exchange protein SMCR8 [K23611]
ATXN2 (130016496): ataxin-2 [K23625]
ATXN2L (130045884): ataxin-2 [K23625]
